Valine, leucine, and isoleucine metabolism in Eggerthella lenta MR1n12
Subsystem of AGORA2 Eggerthella lenta MR1n12, a genome-scale metabolic model of Eggerthella lenta MR1n12, version 2.01. It holds 25 reactions and 26 genes.

reaction | equation | compartment | EC | gene rule | PMID
(R)-2,3-Dihydroxy-3-methylpentanoate:NADP+ oxidoreductase | (R)-2,3-Dihydroxy-3-methylpentanoate + NADP+ <-> (R)-3-Hydroxy-3-methyl-2-oxopentanoate + H+ + NADPH | cytosol | 1.1.1.86 | (Eggerthella_lenta_MR1n12.CDS.1896 or Eggerthella_lenta_MR1n12.CDS.1896_CDS) or (Eggerthella_lenta_MR1n12.CDS.1896 or Eggerthella_lenta_MR1n12.CDS.1896_CDS) | -
(S)-2-Aceto-2-hydroxybutanoate isomerase | (S)-2-Aceto-2-hydroxybutanoate <-> (R)-3-Hydroxy-3-methyl-2-oxopentanoate | cytosol | 1.1.1.86, 5.4.99.3 | (Eggerthella_lenta_MR1n12.CDS.1896_CDS or Eggerthella_lenta_MR1n12.CDS.1896) or (Eggerthella_lenta_MR1n12.CDS.1896 or Eggerthella_lenta_MR1n12.CDS.1896_CDS) | -
acyl-CoA dehydrogenase (Isobutiryl-CoA) | 2 isobutyryl-CoA(4-) + O2 -> 2 2-Methylprop-2-enoyl-CoA + 2 H2O | cytosol | 1.3.8.1 | Eggerthella_lenta_MR1n12.CDS.1922 or Eggerthella_lenta_MR1n12.CDS.1922_CDS | -
(2S)-alpha-Leucine 2,3-aminomutase | L-leucine <-> (3R)-beta-Leucine | cytosol | - | Eggerthella_lenta_MR1n12.CDS.395_CDS or Eggerthella_lenta_MR1n12.CDS.395 | -
dihydroxy-acid dehydratase (2,3-dihydroxy-3-methylbutanoate) | (R)-2,3-Dihydroxy-3-methylbutanoate -> 3-methyl-2-oxobutanoate + H2O | cytosol | 4.2.1.9 | Eggerthella_lenta_MR1n12.CDS.1893 or Eggerthella_lenta_MR1n12.CDS.1893_CDS | -
3-methyl-2-oxobutanoate synthase | 3-Carboxy-3-hydroxy-4-methylpentanoate + CoA + H+ <-> 3-methyl-2-oxobutanoate + Acetyl-CoA + H2O | cytosol | 2.3.3.13, 4.1.3.12 | Eggerthella_lenta_MR1n12.CDS.1906 or Eggerthella_lenta_MR1n12.CDS.1906_CDS | -
Valine Transaminase | 2-Oxoglutarate + L-valine <-> 3-methyl-2-oxobutanoate + L-glutamate | cytosol | 2.6.1.42, 2.6.1.6 | Eggerthella_lenta_MR1n12.CDS.1380 or Eggerthella_lenta_MR1n12.CDS.1380_CDS | -
Isoleucine Transaminase | 2-Oxoglutarate + L-isoleucine <-> 3-methyl-2-oxopentanoate + L-glutamate | cytosol | 2.6.1.42 | Eggerthella_lenta_MR1n12.CDS.1380_CDS or Eggerthella_lenta_MR1n12.CDS.1380 | -
2-oxoisovalerate dehydrogenase (acylating; 3-methyl-2-oxopentanoate) | 3-methyl-2-oxopentanoate + CoA + NAD+ -> 2-methylbutanoyl-CoA(4-) + CO2 + NADH | cytosol | 1.2.1.25 | - | -
(S)-2-methylbutanoyl-CoA:oxygen 2,3-oxidoreductase | 2 2-methylbutanoyl-CoA(4-) + O2 -> 2 2-methylcrotonoyl-CoA(4-) + 2 H2O | cytosol | 1.3.8.1 | Eggerthella_lenta_MR1n12.CDS.1922 or Eggerthella_lenta_MR1n12.CDS.1922_CDS | -
Leucine Transaminase | 2-Oxoglutarate + L-leucine <-> 4-methyl-2-oxopentanoate + L-glutamate | cytosol | 2.6.1.42, 2.6.1.6, 2.6.1.67 | Eggerthella_lenta_MR1n12.CDS.1380_CDS or Eggerthella_lenta_MR1n12.CDS.1380 | -
2-oxoisovalerate dehydrogenase (acylating; 4-methyl-2-oxopentaoate) | 4-methyl-2-oxopentanoate + CoA + NAD+ <-> CO2 + Isovaleryl-CoA + NADH | cytosol | 1.2.1.25 | - | -
Dihydroxy-acid dehydratase (2,3-dihydroxy-3-methylpentanoate) | (R)-2,3-Dihydroxy-3-methylpentanoate -> 3-methyl-2-oxopentanoate + H2O | cytosol | 4.2.1.9 | Eggerthella_lenta_MR1n12.CDS.1893 or Eggerthella_lenta_MR1n12.CDS.1893_CDS | -
(2R,3S)-3-methylmalate:NAD+ oxidoreductase | D-erythro-3-Methylmalate + NAD+ -> 2-Oxobutanoate + CO2 + NADH | cytosol | - | Eggerthella_lenta_MR1n12.CDS.2757_CDS or Eggerthella_lenta_MR1n12.CDS.2757 | -
(S)-2-Aceto-2-hydroxybutanoate pyruvate-lyase (carboxylating) | 2-Oxobutanoate + Hydroxy ethyl Thiamin diphosphate <-> (S)-2-Aceto-2-hydroxybutanoate + Thiamine diphosphate | cytosol | 2.2.1.6 | (Eggerthella_lenta_MR1n12.CDS.1895 or Eggerthella_lenta_MR1n12.CDS.1895_CDS) and (Eggerthella_lenta_MR1n12.CDS.1894_CDS or Eggerthella_lenta_MR1n12.CDS.1894) | -
pyruvatethiamin diphosphate acetaldehydetransferase | H+ + Pyruvate + Thiamine diphosphate -> CO2 + Hydroxy ethyl Thiamin diphosphate | cytosol | 2.2.1.6 | (Eggerthella_lenta_MR1n12.CDS.1894_CDS or Eggerthella_lenta_MR1n12.CDS.1894) and (Eggerthella_lenta_MR1n12.CDS.1895_CDS or Eggerthella_lenta_MR1n12.CDS.1895) | -
2-Acetolactate pyruvate-lyase (carboxylating) | (S)-2-Acetolactate + Thiamine diphosphate <-> Hydroxy ethyl Thiamin diphosphate + Pyruvate | cytosol | 2.2.1.6 | (Eggerthella_lenta_MR1n12.CDS.1894 or Eggerthella_lenta_MR1n12.CDS.1894_CDS) and (Eggerthella_lenta_MR1n12.CDS.1895_CDS or Eggerthella_lenta_MR1n12.CDS.1895) | -
3-isopropylmalate dehydrogenase (EC 1.1.1.85) | 3-Carboxy-2-hydroxy-4-methylpentanoate + NAD+ <-> 3-Carboxy-4-methyl-2-oxopentanoate + H+ + NADH | cytosol | 1.1.1.85 | (Eggerthella_lenta_MR1n12.CDS.2757_CDS or Eggerthella_lenta_MR1n12.CDS.2757) or (Eggerthella_lenta_MR1n12.CDS.2757_CDS or Eggerthella_lenta_MR1n12.CDS.2757) | -
2-Oxo-4-methyl-3-carboxypentanoate decarboxylation | 3-Carboxy-4-methyl-2-oxopentanoate + H+ -> 4-methyl-2-oxopentanoate + CO2 | cytosol | 1.1.1.85 | Eggerthella_lenta_MR1n12.CDS.2757 or Eggerthella_lenta_MR1n12.CDS.2757_CDS | -
3-isopropylmalate dehydratase | 3-Carboxy-2-hydroxy-4-methylpentanoate <-> 2-Isopropylmaleate + H2O | cytosol | 4.2.1.33 | (Eggerthella_lenta_MR1n12.CDS.2756_CDS or Eggerthella_lenta_MR1n12.CDS.2756) or (Eggerthella_lenta_MR1n12.CDS.2755_CDS or Eggerthella_lenta_MR1n12.CDS.2755) or ((Eggerthella_lenta_MR1n12.CDS.2756_CDS or Eggerthella_lenta_MR1n12.CDS.2756) and (Eggerthella_lenta_MR1n12.CDS.2755_CDS or Eggerthella_lenta_MR1n12.CDS.2755)) | -
2-isopropylmalate hydratase | 2-Isopropylmaleate + H2O <-> 3-Carboxy-3-hydroxy-4-methylpentanoate | cytosol | 4.2.1.33 | (Eggerthella_lenta_MR1n12.CDS.2756_CDS or Eggerthella_lenta_MR1n12.CDS.2756) or (Eggerthella_lenta_MR1n12.CDS.2755 or Eggerthella_lenta_MR1n12.CDS.2755_CDS) or ((Eggerthella_lenta_MR1n12.CDS.2756_CDS or Eggerthella_lenta_MR1n12.CDS.2756) and (Eggerthella_lenta_MR1n12.CDS.2755 or Eggerthella_lenta_MR1n12.CDS.2755_CDS)) | -
ketol-acid reductoisomerase (2,3-dihydroxy-3-methylbutanoate) | (R)-2,3-Dihydroxy-3-methylbutanoate + NADP+ <-> (S)-2-Acetolactate + H+ + NADPH | cytosol | 1.1.1.86 | (Eggerthella_lenta_MR1n12.CDS.1896_CDS or Eggerthella_lenta_MR1n12.CDS.1896) or (Eggerthella_lenta_MR1n12.CDS.1896 or Eggerthella_lenta_MR1n12.CDS.1896_CDS) | -
(S)-2-Acetolactate isomerase | (S)-2-Acetolactate <-> 2-Oxo-3-hydroxyisovalerate | cytosol | 5.4.99.3, 1.1.1.86 | Eggerthella_lenta_MR1n12.CDS.1896 or Eggerthella_lenta_MR1n12.CDS.1896_CDS | -
ketol-acid reductoisomerase (2,3-dihydroxy-3-methylbutanoate) | (R)-2,3-Dihydroxy-3-methylbutanoate + NADP+ <-> 2-Oxo-3-hydroxyisovalerate + H+ + NADPH | cytosol | 1.1.1.86 | (Eggerthella_lenta_MR1n12.CDS.1896 or Eggerthella_lenta_MR1n12.CDS.1896_CDS) or (Eggerthella_lenta_MR1n12.CDS.1896 or Eggerthella_lenta_MR1n12.CDS.1896_CDS) | -
(2R,3S)-2-methylmalyl-CoA hydro-lyase (2-methylfumaryl-CoA-forming) | L-erythro-3-Methylmalyl-CoA <-> H2O + H+ + Mesaconyl-CoA | cytosol | - | Eggerthella_lenta_MR1n12.CDS.1937 or Eggerthella_lenta_MR1n12.CDS.1937_CDS or Eggerthella_lenta_MR1n12.CDS.1975_CDS or Eggerthella_lenta_MR1n12.CDS.1975 | -

Genes: Eggerthella_lenta_MR1n12.CDS.1896, Eggerthella_lenta_MR1n12.CDS.1896_CDS, Eggerthella_lenta_MR1n12.CDS.1906, Eggerthella_lenta_MR1n12.CDS.1906_CDS, Eggerthella_lenta_MR1n12.CDS.1895, Eggerthella_lenta_MR1n12.CDS.1895_CDS, Eggerthella_lenta_MR1n12.CDS.1894_CDS, Eggerthella_lenta_MR1n12.CDS.1894, Eggerthella_lenta_MR1n12.CDS.1922, Eggerthella_lenta_MR1n12.CDS.1922_CDS, Eggerthella_lenta_MR1n12.CDS.395_CDS, Eggerthella_lenta_MR1n12.CDS.395, Eggerthella_lenta_MR1n12.CDS.1893, Eggerthella_lenta_MR1n12.CDS.1893_CDS, Eggerthella_lenta_MR1n12.CDS.1380_CDS, Eggerthella_lenta_MR1n12.CDS.1380, Eggerthella_lenta_MR1n12.CDS.2757_CDS, Eggerthella_lenta_MR1n12.CDS.2757, Eggerthella_lenta_MR1n12.CDS.2756_CDS, Eggerthella_lenta_MR1n12.CDS.2756, Eggerthella_lenta_MR1n12.CDS.2755_CDS, Eggerthella_lenta_MR1n12.CDS.2755, Eggerthella_lenta_MR1n12.CDS.1937, Eggerthella_lenta_MR1n12.CDS.1937_CDS, Eggerthella_lenta_MR1n12.CDS.1975_CDS, Eggerthella_lenta_MR1n12.CDS.1975